Organism: Patiriisocius marinistellae. Proteins placed by automatic annotation (unreviewed entries).

Member: 6-carboxytetrahydropterin synthase (EC 4.1.2.50). Genes: ULMS_04570 (A0A5J4FXV7), ygcM (ULMS_23800, A0A5J4G032)
  7,8-dihydroneopterin 3'-triphosphate + H2O = 6-carboxy-5,6,7,8-tetrahydropterin + triphosphate + acetaldehyde + 2 H(+) [RHEA:27966]
Member: 7-carboxy-7-deazaguanine synthase (EC 4.3.99.3). Genes: queE (ULMS_26560, A0A5J4G0D0)
  6-carboxy-5,6,7,8-tetrahydropterin + H(+) = 7-carboxy-7-carbaguanine + NH4(+) [RHEA:27974]

Pathway: 7-cyano-7-deazaguanine biosynthesis (purine metabolism) in Patiriisocius marinistellae.
